MapMan bin: Lipid metabolism > lipid degradation > fatty acid degradation > auxiliary degradation activities > acyl-CoA thioesterase
Species: Tarenaya hassleriana
Database: MapMan bin assignment (PLAZA 5.0)
Identifier: 5.7.3.5.4
Parent bin: Lipid metabolism > lipid degradation > fatty acid degradation > auxiliary degradation activities

Genes assigned to this bin (3):
- THA.LOC104808154
- THA.LOC104815461
- THA.LOC104821911
